Fatty acid oxidation in Monodelphis domestica (part 3 of 4)
Subsystem of 13616 (GEMsforTrophicLevels), a genome-scale metabolic model of Monodelphis domestica. It holds 520 reactions and 67 genes.

347. Peroxisomal Lumped Long Chain Fatty Acid Oxidation (PEROXx), EC 3.1.4.17
   3 CoA + 3 H2O + 3 NAD+ + 2 O2 + Pristanoyl Coenzyme A → acetyl-CoA + 5 H+ + 2 H2O2 + 3 NADH + 2 propanoyl-CoA + 4,8-Dimethylnonanoyl Coenzyme A  (peroxisome)
   Genes: EHHADH and ACOX3 and HSD17B4 and ACAA1
   Evidence: PMID 11591435, 12814641, 15599942, 1679347, 7487879, 8188243

348. Carnitine Dimethyl Nonanoyl Transferase, Revsible, Peroxisomal (CSNAT2x), EC 2.3.1.7
   L-carnitine + 4,8-Dimethylnonanoyl Coenzyme A ⇌ CoA + 4,8-dimethylnonanoylcarnitine  (peroxisome)
   Genes: CRAT or CROT
   Evidence: PMID 15464416, 7829107

349. Peroxisomal Acyl Coenzyme A Thioesterase (PTE3x)
   H2O + Pristanoyl Coenzyme A → CoA + H+ + pristanic acid  (peroxisome)
   Genes: LOC100024487
   Evidence: PMID 10944470

350. Fatty Acid Beta Oxidation (C15Br->C13Br), Peroxisomal (FAOXC15BRC13BRx)
   CoA + H2O + NAD+ + O2 + Pristanoyl Coenzyme A → 4,8,12-trimethyltridecanoyl-CoA + H+ + H2O2 + NADH + propanoyl-CoA  (peroxisome)
   Genes: EHHADH and ACOX3 and HSD17B4 and ACAA1
   Evidence: PMID 11591435

351. Fatty Acid Beta Oxidation (C13Br->C11Br), Peroxisomal (FAOXC13BRC11BRx)
   4,8,12-trimethyltridecanoyl-CoA + CoA + H2O + NAD+ + O2 → acetyl-CoA + H+ + H2O2 + NADH + 2,6,10-Trimethyl Undecanoyl Coenzyme A  (peroxisome)
   Genes: EHHADH and ACOX3 and HSD17B4 and ACAA1
   Evidence: PMID 11591435

352. Fatty Acid Beta Oxidation (C11Br->C9Br), Peroxisomal (FAOXC11BRC9BRx)
   CoA + H2O + NAD+ + O2 + 2,6,10-Trimethyl Undecanoyl Coenzyme A → H+ + H2O2 + NADH + propanoyl-CoA + 4,8-Dimethylnonanoyl Coenzyme A  (peroxisome)
   Genes: EHHADH and ACOX3 and HSD17B4 and ACAA1
   Evidence: PMID 11591435

353. RE3104 (RE3104R), EC 3.3.2.9
   H+ + NADPH + trans-2-cis,cis,cis-8,11,14-eicosatetraenoyl-CoA ⇌ dihomo-gamma-linolenoyl-CoA + NADP+  (endoplasmic reticulum)
   Genes: ELOVL1
   Evidence: PMID 10970790

354. RE3165R
   dihomo-gamma-linolenoyl-CoA + H+ + malonyl-CoA → CO2 + CoA + 3-oxo-docosa-cis,cis,cis-10,13,16-trienoyl-CoA  (endoplasmic reticulum)
   Genes: ELOVL1 or ELOVL5 or ENSMODG00000025546 or ELOVL2
   Evidence: PMID 10970790

355. RE3166R, EC 6.2.1.3
   H+ + NADPH + 3-oxo-docosa-cis,cis,cis-10,13,16-trienoyl-CoA ⇌ NADP+ + 3(S)-hydroxy-10,13,16-all-cis-docosatrienoyl-CoA  (endoplasmic reticulum)
   Genes: ELOVL1
   Evidence: PMID 10970790

356. RE3167R, EC 1.3.1.70
   3(S)-hydroxy-10,13,16-all-cis-docosatrienoyl-CoA ⇌ H2O + trans,cis,cis,cis-2,10,13,16-docosatetraenoyl-CoA  (endoplasmic reticulum)
   Genes: ELOVL1
   Evidence: PMID 10970790

357. RE3168R, EC 2.3.1.16
   H+ + NADPH + trans,cis,cis,cis-2,10,13,16-docosatetraenoyl-CoA ⇌ 10,13,16-docosatrienoyl-CoA + NADP+  (endoplasmic reticulum)
   Genes: ELOVL1
   Evidence: PMID 10970790

358. RE3110R, EC 3.3.2.9
   (6Z,9Z,12Z,15Z)-octadecatetraenoyl-CoA + H+ + malonyl-CoA → CO2 + CoA + 3-keto-eicosa-8,11,14,17-all-cis-tetraenoyl-CoA  (endoplasmic reticulum)
   Genes: ELOVL1 or ELOVL5 or ENSMODG00000025546 or ELOVL2
   Evidence: PMID 10970790

359. RE3112R, EC 3.1.3.59
   H+ + NADPH + 3-keto-eicosa-8,11,14,17-all-cis-tetraenoyl-CoA ⇌ NADP+ + 3(S)-hydroxy-all-cis-8,11,14,17-eicosatetraenoyl-CoA  (endoplasmic reticulum)
   Genes: ELOVL1
   Evidence: PMID 10970790

360. RE3113R
   3(S)-hydroxy-all-cis-8,11,14,17-eicosatetraenoyl-CoA ⇌ H2O + eicosa-(2E,8Z,11Z,14Z,17Z)-pentaenoyl-CoA  (endoplasmic reticulum)
   Genes: ELOVL1
   Evidence: PMID 10970790

361. RE3106R
   H+ + NADPH + eicosa-(2E,8Z,11Z,14Z,17Z)-pentaenoyl-CoA ⇌ (8Z,11Z,14Z,17Z)-eicosatetraenoyl-CoA + NADP+  (endoplasmic reticulum)
   Genes: ELOVL1
   Evidence: PMID 10970790

362. RE3170R
   (8Z,11Z,14Z,17Z)-eicosatetraenoyl-CoA + H+ + malonyl-CoA → CO2 + CoA + 3-oxo-docosa-10,13,16,19-all-cis-tetraenoyl-CoA  (endoplasmic reticulum)
   Genes: ELOVL1 or ELOVL5 or ENSMODG00000025546 or ELOVL2
   Evidence: PMID 10970790

363. RE3171R, EC 6.2.1.3
   H+ + NADPH + 3-oxo-docosa-10,13,16,19-all-cis-tetraenoyl-CoA ⇌ NADP+ + 3(S)-hydroxy-docosa-10,13,16,19-all-cis-tetraenoyl-CoA  (endoplasmic reticulum)
   Genes: ELOVL1
   Evidence: PMID 10970790

364. RE3172R
   3(S)-hydroxy-docosa-10,13,16,19-all-cis-tetraenoyl-CoA ⇌ H2O + trans,cis,cis,cis,cis-2,10,13,16,19-docosapentaenoyl-CoA  (endoplasmic reticulum)
   Genes: ELOVL1
   Evidence: PMID 10970790

365. RE3169R, EC 1.1.1.35
   H+ + NADPH + trans,cis,cis,cis,cis-2,10,13,16,19-docosapentaenoyl-CoA ⇌ 10,13,16,19-docosatetraenoyl-CoA + NADP+  (endoplasmic reticulum)
   Genes: ELOVL1
   Evidence: PMID 10970790

366. RE3174R
   10,13,16,19-docosatetraenoyl-CoA + H+ + malonyl-CoA → CO2 + CoA + 3-oxo-tetracosa-12,15,18,21-all-cis-tetraenoyl-CoA  (endoplasmic reticulum)
   Genes: ELOVL1 or ELOVL5 or ENSMODG00000025546 or ELOVL2
   Evidence: PMID 10970790

367. RE3175R
   H+ + NADPH + 3-oxo-tetracosa-12,15,18,21-all-cis-tetraenoyl-CoA ⇌ NADP+ + 3(S)-hydroxy-tetracosa-12,15,18,21-all-cis-tetraenoyl-CoA  (endoplasmic reticulum)
   Genes: ELOVL1
   Evidence: PMID 10970790

368. RE3154 (RE3154R), EC 6.2.1.3
   H+ + NADPH + 3-oxo-tetracosa-9,12,15,18-all-cis-tetraenoyl-CoA ⇌ NADP+ + 3(S)-hydroxy-tetracosa-12,15,18,21-all-cis-tetraenoyl-CoA  (endoplasmic reticulum)
   Genes: ELOVL1
   Evidence: PMID 10970790

369. RE3155 (RE3155R)
   3(S)-hydroxy-tetracosa-12,15,18,21-all-cis-tetraenoyl-CoA ⇌ H2O + 2-trans-9,12,15,18-all-cis-tetracosapentaenoyl-CoA  (endoplasmic reticulum)
   Genes: ELOVL1
   Evidence: PMID 10970790

370. RE3150 (RE3150R)
   H+ + NADPH + 2-trans-9,12,15,18-all-cis-tetracosapentaenoyl-CoA ⇌ NADP+ + Tetracosa-9,12,15,18-All-Cis-Tetraenoyl Coenzyme A  (endoplasmic reticulum)
   Genes: ELOVL1
   Evidence: PMID 10970790

371. RE3176 (RE3176R)
   3(S)-hydroxy-tetracosa-12,15,18,21-all-cis-tetraenoyl-CoA ⇌ H2O + trans,cis,cis,cis,cis-2,12,15,18,21-tetracosapentaenoyl-CoA  (endoplasmic reticulum)
   Genes: ELOVL1
   Evidence: PMID 10970790

372. RE3173 (RE3173R)
   H+ + NADPH + trans,cis,cis,cis,cis-2,12,15,18,21-tetracosapentaenoyl-CoA ⇌ 12,15,18,21-tetracosatetraenoyl-CoA + NADP+  (endoplasmic reticulum)
   Genes: ELOVL1
   Evidence: PMID 10970790

373. RE3120R, EC 1.2.1.48
   (5Z,8Z,11Z,14Z,17Z)-eicosapentaenoyl-CoA + H+ + malonyl-CoA → CO2 + CoA + 3-oxo-docosa-7,10,13,16,19-all-cis-pentaenoyl-CoA  (endoplasmic reticulum)
   Genes: ELOVL1 or ELOVL5 or ENSMODG00000025546 or ELOVL2
   Evidence: PMID 10970790

374. RE3121R, EC 6.2.1.24
   H+ + NADPH + 3-oxo-docosa-7,10,13,16,19-all-cis-pentaenoyl-CoA ⇌ NADP+ + 3(S)-hydroxy-docosa-7,10,13,16,19-all-cis-pentaenoyl-CoA  (endoplasmic reticulum)
   Genes: ELOVL1
   Evidence: PMID 10970790

375. RE3122R, EC 1.2.1.48
   3(S)-hydroxy-docosa-7,10,13,16,19-all-cis-pentaenoyl-CoA ⇌ H2O + 2-trans-7,10,13,16,19-all-cis-docosahexaenoyl-CoA  (endoplasmic reticulum)
   Genes: ELOVL1
   Evidence: PMID 10970790

376. RE3119R, EC 1.14.11.18
   H+ + NADPH + 2-trans-7,10,13,16,19-all-cis-docosahexaenoyl-CoA ⇌ (7Z,10Z,13Z,16Z,19Z)-docosapentaenoyl-CoA + NADP+  (endoplasmic reticulum)
   Genes: ELOVL1
   Evidence: PMID 10970790

377. RE3124R, EC 1.1.1.35
   (7Z,10Z,13Z,16Z,19Z)-docosapentaenoyl-CoA + H+ + malonyl-CoA → CO2 + CoA + 3-oxo-all-cis-6,9,12,15,18-tetracosapentaenoyl-CoA  (endoplasmic reticulum)
   Genes: ELOVL1 or ELOVL5 or ENSMODG00000025546 or ELOVL2
   Evidence: PMID 10970790

378. RE3125R, EC 1.3.3.6
   H+ + NADPH + 3-oxo-all-cis-6,9,12,15,18-tetracosapentaenoyl-CoA ⇌ NADP+ + 3(S)-hydroxy-tetracosa-9,12,15,18,21-all-cis-pentaenoyl-CoA  (endoplasmic reticulum)
   Genes: ELOVL1
   Evidence: PMID 10970790

379. RE3126R, EC 4.2.1.17
   3(S)-hydroxy-tetracosa-9,12,15,18,21-all-cis-pentaenoyl-CoA ⇌ H2O + 2-trans-9,12,15,18,21-all-cis-tetracosahexaenoyl-CoA  (endoplasmic reticulum)
   Genes: ELOVL1
   Evidence: PMID 10970790

380. RE3123R
   H+ + NADPH + 2-trans-9,12,15,18,21-all-cis-tetracosahexaenoyl-CoA ⇌ NADP+ + Tetracosa-9,12,15,18,21-All-Cis-Pentaenoyl Coenzyme A  (endoplasmic reticulum)
   Genes: ELOVL1
   Evidence: PMID 10970790

381. RE3147C
   (4Z,7Z,10Z,13Z,16Z,19Z)-docosahexaenoyl-CoA + 3 H+ + NADPH ⇌ (7Z,10Z,13Z,16Z)-docosatetraenoyl-CoA + NADP+  (cytosol)
   Evidence: PMID 10970790

382. RE3148C
   (7Z,10Z,13Z,16Z)-docosatetraenoyl-CoA + malonyl-CoA → 3-oxo-tetracosa-9,12,15,18,21-all-cis-pentaenoyl-CoA + CO2 + CoA + H+  (cytosol)
   Genes: ELOVL4 or ELOVL5 or ENSMODG00000025546 or ELOVL2
   Evidence: PMID 10970790

383. RE3147R
   (4Z,7Z,10Z,13Z,16Z,19Z)-docosahexaenoyl-CoA + 3 H+ + NADPH ⇌ (7Z,10Z,13Z,16Z)-docosatetraenoyl-CoA + NADP+  (endoplasmic reticulum)
   Genes: ELOVL1
   Evidence: PMID 10970790

384. RE3148R, EC 1.1.1.50
   (7Z,10Z,13Z,16Z)-docosatetraenoyl-CoA + malonyl-CoA → CO2 + CoA + H+ + 3-oxo-all-cis-6,9,12,15,18-tetracosapentaenoyl-CoA  (endoplasmic reticulum)
   Genes: ELOVL1 or ELOVL5 or ENSMODG00000025546 or ELOVL2
   Evidence: PMID 10970790

385. RE3150 (RE3150C)
   2-trans-9,12,15,18-all-cis-tetracosapentaenoyl-CoA + H+ + NADPH ⇌ NADP+ + Tetracosa-9,12,15,18-All-Cis-Tetraenoyl Coenzyme A  (cytosol)
   Evidence: PMID 10970790

386. RE3151R, EC 1.1.1.145
   arachidonyl-CoA + H+ + malonyl-CoA → CO2 + CoA + 3-oxo-docosa-7,10,13,16-all-cis-tetraenoyl-CoA  (endoplasmic reticulum)
   Genes: ELOVL1 or ELOVL5 or ENSMODG00000025546 or ELOVL2
   Evidence: PMID 10970790

387. RE3152R
   H+ + NADPH + 3-oxo-docosa-7,10,13,16-all-cis-tetraenoyl-CoA ⇌ NADP+ + 3(S)-hydroxy-docosa-7,10,13,16-all-cis-tetraenoyl-CoA  (endoplasmic reticulum)
   Genes: ELOVL1
   Evidence: PMID 10970790

388. RE3153R
   3(S)-hydroxy-docosa-7,10,13,16-all-cis-tetraenoyl-CoA ⇌ H2O + (2E,7Z,10Z,13Z,16Z)-docosapentaenoyl-CoA  (endoplasmic reticulum)
   Genes: ELOVL1
   Evidence: PMID 10970790

389. RE3161R
   H+ + linoleoyl-CoA + malonyl-CoA → CO2 + CoA + 3-oxoeicosa-cis,cis-11,14-dienoyl-CoA  (endoplasmic reticulum)
   Genes: ELOVL1 or ELOVL5 or ENSMODG00000025546 or ELOVL2
   Evidence: PMID 10970790

390. RE3162R
   H+ + NADPH + 3-oxoeicosa-cis,cis-11,14-dienoyl-CoA ⇌ NADP+ + (3S)-hydroxy-eicosa-cis,cis-11,14-dienoyl-CoA  (endoplasmic reticulum)
   Genes: ELOVL1
   Evidence: PMID 10970790

391. RE3163R
   (3S)-hydroxy-eicosa-cis,cis-11,14-dienoyl-CoA ⇌ H2O + trans,cis,cis-2,11,14-eicosatrienoyl-CoA  (endoplasmic reticulum)
   Genes: ELOVL1
   Evidence: PMID 10970790

392. RE3164R
   H+ + NADPH + trans,cis,cis-2,11,14-eicosatrienoyl-CoA ⇌ (11Z,14Z)-eicosadienoyl-CoA + NADP+  (endoplasmic reticulum)
   Genes: ELOVL1
   Evidence: PMID 10970790

393. Enoyl Coenzyme A Hydratase (RE3248M), EC 4.2.1.17
   3alpha,7alpha,12alpha-trihydroxy-5beta-cholest-24-enoyl-CoA + H2O ⇌ 24(R),25(R)-Varanoyl Coenzyme A  (mitochondria)
   Genes: EHHADH or ECHS1 or HADHB or HADHA
   Evidence: PMID 10709654

394. 3-Hydroxyacyl Coenzyme A Dehydrogenase (RE3250M), EC 1.1.1.35
   NAD+ + 24(R),25(R)-Varanoyl Coenzyme A ⇌ H+ + NADH + 24-Oxo-25(R)-Trihydroxycoprostanoyl Coenzyme A  (mitochondria)
   Genes: EHHADH or HSD17B4 or HADH or HSD17B10
   Evidence: PMID 10709654

395. Enoyl Coenzyme A Hydratase (RE3248X), EC 4.2.1.17
   3alpha,7alpha,12alpha-trihydroxy-5beta-cholest-24-enoyl-CoA + H2O ⇌ 24(R),25(R)-Varanoyl Coenzyme A  (peroxisome)
   Genes: EHHADH
   Evidence: PMID 10709654

396. 3-Hydroxyacyl Coenzyme A Dehydrogenase (RE3250X), EC 1.1.1.35
   NAD+ + 24(R),25(R)-Varanoyl Coenzyme A ⇌ H+ + NADH + 24-Oxo-25(R)-Trihydroxycoprostanoyl Coenzyme A  (peroxisome)
   Genes: EHHADH or HSD17B4
   Evidence: PMID 10709654

397. 3-Hydroxyacyl Coenzyme A Dehydrogenase (RE3250C), EC 1.1.1.35
   NAD+ + 24(R),25(R)-Varanoyl Coenzyme A ⇌ H+ + NADH + 24-Oxo-25(R)-Trihydroxycoprostanoyl Coenzyme A  (cytosol)
   Evidence: PMID 10709654

398. Acyl Coenzyme A Oxidase (RE3624X), EC 1.3.3.6
   O2 + Cis-6-Dodecenoyl Coenzyme A → H2O2 + trans,cis-lauro-2,6-dienoyl-CoA  (peroxisome)
   Genes: ACOX3 or ACOX1 or ENSMODG00000019611
   Evidence: PMID 11356164, 7775433

399. 3-Hydroxyacyl Coenzyme A Dehydrogenase (RE3627C), EC 1.1.1.35
   H+ + NADPH + 2-trans-4-cis-decadienoyl-CoA ⇌ NADP+ + trans-3-decenoyl-CoA  (cytosol)
   Genes: HSD17B10
   Evidence: PMID 11356164, 7775433

400. Transport of 2-Methylcrotonoyl Coenzyme A into Cytosol (2MB2COAc)
   tiglyl-CoA [mitochondria] ⇌ tiglyl-CoA [cytosol]
   Genes: DBI
   Evidence: PMID 20511713, 11859412, 16908521, 8001684

401. Transport of (R)-3-Hydroxybutanoyl Coenzyme A into Cytosol (3HBCOARc)
   (R)-3-hydroxybutanoyl-CoA [mitochondria] ⇌ (R)-3-hydroxybutanoyl-CoA [cytosol]
   Genes: DBI
   Evidence: PMID 20511713, 11859412, 16908521, 8001684

402. Transport of Butyryl Carnitine into the Extra Cellular Space (C4CRNe), EC 1.1.1.62
   O-butanoylcarnitine [cytosol] → O-butanoylcarnitine [extracellular]

403. Transport of Octanoyl Carnitine into the Extra Cellular Space (C8CRNe)
   L-octanoylcarnitine [cytosol] → L-octanoylcarnitine [extracellular]

404. Transport of Decanoate (N-C10:0) into the E.R. by Diffusion (DCATDr)
   decanoic acid [cytosol] ⇌ decanoic acid [endoplasmic reticulum]

405. Absorption Or Uptake of 13-Docosenoic Acid into Cells (DOCO13EFATP)
   ATP [cytosol] + cis-erucic acid [extracellular] + CoA [cytosol] → AMP [cytosol] + PPi [cytosol] + 13-Docosenoyl Coenzyme A [cytosol]
   Genes: SLC27A2 or SLC27A1 or SLC27A4 or SLC27A3 or SLC27A5
   Evidence: PMID 16868315, 17901542, 17495600

406. Transport of Docosanoic Acid by Diffusion (DOCOSACTDr)
   behenic acid [cytosol] ⇌ behenic acid [endoplasmic reticulum]
   Evidence: PMID 10331655, 11478365

407. Transport of Docosanedioic Acid by Diffusion (DOCOSADIACTD)
   Docosanedioicacid [endoplasmic reticulum] ⇌ Docosanedioicacid [cytosol]
   Evidence: PMID 10331655, 11478366

408. Excretion of Docosanedioic Acid (DOCOSDIACTD)
   Docosanedioicacid [cytosol] ⇌ Docosanedioicacid [extracellular]
   Evidence: PMID 15716582

409. Fatty Acid Beta Oxidation (C10:1->C8:0), Peroxisomal (FAOXC101C8x)
   (2E)-decenoyl-CoA + CoA + H2O + NAD+ → acetyl-CoA + H+ + NADH + octanoyl-CoA  (peroxisome)
   Genes: EHHADH and HSD17B4 and ACAA1
   Evidence: PMID 20558530

410. Fatty Acid Beta Xoidation (C12:1->C10), Peroxisomal (FAOXC121C10x)
   (2E)-dodecenoyl-CoA + CoA + H2O + NAD+ → acetyl-CoA + decanoyl-CoA + H+ + NADH  (peroxisome)
   Genes: EHHADH and HSD17B4 and ACAA1
   Evidence: PMID 10709653, 11296696, 11330072, 16766224

411. Fatty Acid Alpha Oxidation (2-Hydroxyphytanoyl Coenzyme A) (NADP), Peroxisomal (FAOXC15NADPx)
   2-hydroxyphytanoyl-CoA + H2O + NADP+ → formyl-CoA + 2 H+ + NADPH + pristanic acid  (peroxisome)
   Genes: ALDH3A2 and ENSMODG00000014566
   Evidence: PMID 11356164, 8144536

412. Fatty Acid Alpha Oxidation (2-Hydroxyphytanoyl Coenzyme A) (NAD), Peroxisomal (FAOXC15NADx)
   2-hydroxyphytanoyl-CoA + H2O + NAD+ → formyl-CoA + 2 H+ + NADH + pristanic acid  (peroxisome)
   Genes: ALDH3A2 and ENSMODG00000014566
   Evidence: PMID 11591435

413. Fatty Acid Beta Oxidation (C17->C15), Mitochondrial (FAOXC17C15m)
   CoA + FAD + H2O + heptadecanoyl-CoA + NAD+ → acetyl-CoA + FADH2 + H+ + NADH + pentadecanoyl-CoA  (mitochondria)
   Genes: ACADVL and HADHB and HADHA

414. Beta Oxidation of Long Chain Fatty Acid (Odd Chain) (FAOXC150m), EC 1.3.99.3
   6 CoA + 6 FAD + 6 H2O + 6 NAD+ + pentadecanoyl-CoA → 6 acetyl-CoA + 6 FADH2 + 6 H+ + 6 NADH + propanoyl-CoA  (mitochondria)
   Genes: ACADS or ACADM
   Evidence: PMID 2565344

415. Fatty Acid Beta Oxidation (C15->C13), Mitochondrial (FAOXC15C13m)
   CoA + FAD + H2O + NAD+ + pentadecanoyl-CoA → acetyl-CoA + FADH2 + H+ + NADH + Tridecanoyl Coenzyme A  (mitochondria)
   Genes: ACADVL and HADHB and HADHA

416. Fatty Acid Beta Oxidation (C13->C11), Mitochondrial (FAOXC13C11m)
   CoA + FAD + H2O + NAD+ + Tridecanoyl Coenzyme A → acetyl-CoA + FADH2 + H+ + NADH + Undecanoyl Coenzyme A  (mitochondria)
   Genes: ACADVL and HADHB and HADHA

417. Fatty Acid Beta Oxidation (C11->C9), Mitochondrial (FAOXC11C9m)
   CoA + FAD + H2O + NAD+ + Undecanoyl Coenzyme A → acetyl-CoA + FADH2 + H+ + NADH + Nonanoyl Coenzyme A  (mitochondria)
   Genes: ACAA2 and ECHS1 and ACADM and HADH

418. Fatty Acid Beta Oxidation (C9->C7), Mitochondrial (FAOXC9C7m)
   CoA + FAD + H2O + NAD+ + Nonanoyl Coenzyme A → acetyl-CoA + FADH2 + H+ + NADH + Heptanoyl Coenzyme A  (mitochondria)
   Genes: ACAA2 and ECHS1 and ACADM and HADH

419. Fatty Acid Beta Oxidation (C7->C5), Mitochondrial (FAOXC7C5m)
   CoA + FAD + H2O + NAD+ + Heptanoyl Coenzyme A → acetyl-CoA + FADH2 + H+ + NADH + Pentanoyl Coenzyme A  (mitochondria)
   Genes: ACAA2 and ECHS1 and ACADM and HADH

420. Fatty Acid Beta Oxidation (C5->C3), Mitochondrial (FAOXC5C3x)
   CoA + FAD + H2O + NAD+ + Pentanoyl Coenzyme A → acetyl-CoA + FADH2 + H+ + NADH + propanoyl-CoA  (mitochondria)
   Genes: ACADS and ACAA2 and ECHS1 and HADH

421. Fatty Acid Beta Oxidation (C22:5->C22:6), Mitochondrial (FAOXC225C226m)
   (4Z,7Z,10Z,13Z,16Z)-docosapentaenoyl-CoA + FAD → FADH2 + 2,4,7,10,13,16-Docosahexenoyl Coenzyme A  (mitochondria)
   Genes: ACADVL

422. Fatty Acid Beta Oxidation (C22:6->C22:5), Mitochondrial (FAOXC226C225m)
   H+ + NADPH + 2,4,7,10,13,16-Docosahexenoyl Coenzyme A → NADP+ + 3,7,10,13,16-Docosapentenoyl Coenzyme A  (mitochondria)
   Genes: DECR1
   Evidence: PMID 7818482

423. Isomerization (C22:5), Mitochondrial (FAOXC225m)
   3,7,10,13,16-Docosapentenoyl Coenzyme A → 2,7,10,13,16-Docosapentenoyl Coenzyme A  (mitochondria)
   Genes: ECI1

424. Fatty Acid Beta Oxidation (C22:5->C20:4), Mitochondrial (FAOXC225C204m)
   CoA + H2O + NAD+ + 2,7,10,13,16-Docosapentenoyl Coenzyme A → acetyl-CoA + H+ + NADH + 5,8,11,14-Eicosatetraenoyl Coenzyme A  (mitochondria)
   Genes: HADHB and HADHA
   Evidence: PMID 20195903, 20490924

425. Fatty Acid Beta Oxidation (C20:4->C18:4), Mitochondrial (FAOXC204C184m)
   CoA + FAD + H2O + NAD+ + 5,8,11,14-Eicosatetraenoyl Coenzyme A → acetyl-CoA + FADH2 + H+ + NADH + 3,6,9,12-Octadecatetraenoyl Coenzyme A  (mitochondria)
   Genes: ACADVL and HADHB and HADHA
   Evidence: PMID 20195903, 20490924

426. Isomerization of (C18:4), Mitochondrial (FAOXC184m)
   3,6,9,12-Octadecatetraenoyl Coenzyme A → 2,6,9,12-Octadecatetraenoyl Coenzyme A  (mitochondria)
   Genes: ECI1

427. Fatty Acid Beta Oxidation (C18:4->C16:3), Mitochondrial (FAOXC184C163m)
   CoA + H2O + NAD+ + 2,6,9,12-Octadecatetraenoyl Coenzyme A → acetyl-CoA + H+ + NADH + 4,7,10-Hexadecatrienoyl Coenzyme A  (mitochondria)
   Genes: HADHB and HADHA
   Evidence: PMID 20195903, 20490924

428. Fatty Acid Beta Oxidation (C22:6->C22:7), Mitochondrial (FAOXC226C227m)
   (4Z,7Z,10Z,13Z,16Z,19Z)-docosahexaenoyl-CoA + FAD → FADH2 + 2,4,7,10,13,16,19-Docosaheptenoyl Coenzyme A  (mitochondria)
   Genes: ACADVL

429. Fatty Acid Beta Oxidation (C22:7->C22:6), Mitochondrial (FAOXC227C226m)
   H+ + NADPH + 2,4,7,10,13,16,19-Docosaheptenoyl Coenzyme A → NADP+ + 3,7,10,13,16,19-Docosahexenoyl Coenzyme A  (mitochondria)
   Genes: DECR1
   Evidence: PMID 7818482

430. Isomerization (C22:6), Mitochondrial (FAOXC226m)
   3,7,10,13,16,19-Docosahexenoyl Coenzyme A → 2,7,10,13,16,19-Docosahexenoyl Coenzyme A  (mitochondria)
   Genes: ECI1

431. Fatty Acid Beta Oxidation (C22:6->C20:5), Mitochondrial (FAOXC226C205m)
   CoA + H2O + NAD+ + 2,7,10,13,16,19-Docosahexenoyl Coenzyme A → acetyl-CoA + H+ + NADH + 5,8,11,14,17-Eicosapentenoyl Coenzyme A  (mitochondria)
   Genes: ACADVL and HADHB and HADHA
   Evidence: PMID 20195903, 20490924

432. Fatty Acid Beta Oxidation (C20:5->C18:5), Mitochondrial (FAOXC205C185m)
   CoA + FAD + H2O + NAD+ + 5,8,11,14,17-Eicosapentenoyl Coenzyme A → acetyl-CoA + FADH2 + H+ + NADH + 3,6,9,12,15-Octadecapentenoyl Coenzyme A  (mitochondria)
   Genes: ACADVL and HADHB and HADHA
   Evidence: PMID 20195903, 20490924

433. Isomerization (C18:5), Mitochondrial (FAOXC185m)
   3,6,9,12,15-Octadecapentenoyl Coenzyme A → 2,6,9,12,15-Octadecapentenoyl Coenzyme A  (mitochondria)
   Genes: ECI1

434. Fatty Acid Beta Oxidation (C18:5->C16:4), Mitochondrial (FAOXC185C164m)
   CoA + H2O + NAD+ + 2,6,9,12,15-Octadecapentenoyl Coenzyme A → acetyl-CoA + H+ + NADH + 4,7,10,13-Hexadecatetraenoyl Coenzyme A  (mitochondria)
   Genes: ACADVL and HADHB and HADHA
   Evidence: PMID 20195903, 20490924

435. Hydrolysis of 5, 8, 11, 14, 17-Eicosapentenoylcoa to 5, 8, 11, 14, 17-Eicosapentenoic Acid (5EIPENCm), EC 3.1.2.2
   H2O + 5,8,11,14,17-Eicosapentenoyl Coenzyme A → CoA + H+ + 5,8,11,14,17-Eicosapentenoic Acid  (mitochondria)
   Genes: LOC100024487 or ACOT8 or ACOT7 or ACOT13 or ENSMODG00000049194
   Evidence: PMID 11755680

436. Fatty Acid Beta Oxidation (C24:1->C22:1), Peroxisomal (FAOXC241C221x)
   (15Z)-tetracosenoyl-CoA + CoA + H2O + NAD+ + O2 → acetyl-CoA + H+ + H2O2 + NADH + 13-Docosenoyl Coenzyme A  (peroxisome)
   Genes: EHHADH and ACOX1 and HSD17B4 and ACAA1
   Evidence: PMID 20626744

437. Fatty Acid Beta Oxidation (C22:1->C20:1), Peroxisomal (FAOXC221C201x)
   CoA + H2O + NAD+ + O2 + 13-Docosenoyl Coenzyme A → acetyl-CoA + H+ + H2O2 + NADH + 11-Eicosenoyl Coenzyme A  (peroxisome)
   Genes: EHHADH and ACOX1 and HSD17B4 and ACAA1
   Evidence: PMID 20626744

438. Fatty Acid Beta Xoidation (C20:1->C18:1), Peroxisomal (FAOXC201C181x)
   CoA + H2O + NAD+ + O2 + 11-Eicosenoyl Coenzyme A → acetyl-CoA + H+ + H2O2 + NADH + 9-Octadecenoyl Coenzyme A  (peroxisome)
   Genes: EHHADH and ACOX1 and HSD17B4 and ACAA1
   Evidence: PMID 20626744, 3821403

439. Fatty Acid Beta Xoidation (C18:1->C16:1), Peroxisomal (FAOXC181C161x)
   CoA + H2O + NAD+ + O2 + 9-Octadecenoyl Coenzyme A → acetyl-CoA + H+ + H2O2 + NADH + 7-Hexadecenoyl Coenzyme A  (peroxisome)
   Genes: EHHADH and ACOX1 and HSD17B4 and ACAA1
   Evidence: PMID 10709653, 11296696, 11330072, 16766224, 3821403

440. Fatty Acid Beta Xoidation (C16:1->C14:1), Peroxisomal (FAOXC161C141x)
   CoA + H2O + NAD+ + O2 + 7-Hexadecenoyl Coenzyme A → acetyl-CoA + H+ + H2O2 + NADH + 5-Tetradecenoyl Coenzyme A  (peroxisome)
   Genes: EHHADH and ACOX1 and HSD17B4 and ACAA1
   Evidence: PMID 10709653, 11296696, 11330072, 16766224

441. Fatty Acid Beta Xoidation (C14:1->C12:1), Peroxisomal (FAOXC141C121x)
   CoA + H2O + NAD+ + O2 + 5-Tetradecenoyl Coenzyme A → (3Z)-dodecenoyl-CoA + acetyl-CoA + H+ + H2O2 + NADH  (peroxisome)
   Genes: EHHADH and ACOX1 and HSD17B4 and ACAA1
   Evidence: PMID 10709653, 11296696, 11330072, 16766224

442. Fatty Acid Beta Oxidation (C5->C5Oh), Mitochondrial (FAOXC5C5OHm)
   3-methylcrotonyl-CoA + H2O → 3-Hydroxyisovaleryl Coenzyme A  (mitochondria)

443. Transport of 3-Hydroxyisovalerylcoa from Mitochondria into the Cytosol (HIVCACBP)
   3-Hydroxyisovaleryl Coenzyme A [mitochondria] ⇌ 3-Hydroxyisovaleryl Coenzyme A [cytosol]
   Genes: DBI
   Evidence: PMID 20511713, 11859412, 16908521, 8001684

444. Fatty Acid Beta Oxidation (C9Br->C7Br), Mitochondrial (FAOXC9BRC7BRm)
   CoA + FAD + H2O + NAD+ + 4,8-Dimethylnonanoyl Coenzyme A → acetyl-CoA + FADH2 + H+ + NADH + 2,6-Dimethyl Heptanoyl Coenzyme A  (mitochondria)
   Evidence: PMID 9469587, 9714723, 11591435

445. Fatty Acid Beta Oxidation Trans (C18:2->C16:2), Mitochondrial (FAOXTC182TC162m)
   (6Z,9Z)-octadecadienoyl-CoA + CoA + FAD + H2O + NAD+ → acetyl-CoA + FADH2 + H+ + NADH + Trans7,10-Hexadecadienoyl Coenzyme A  (mitochondria)
   Genes: ACADVL and HADHB and HADHA
   Evidence: PMID 20195903, 20490924

446. Fatty Acid Beta Oxidation (C16:2->C16:2Oh), Mitochondrial (FAOXC162C162OHm)
   FAD + H2O + Trans7,10-Hexadecadienoyl Coenzyme A → FADH2 + 3-Hydroxy Trans7,10-Hexadecadienoyl Coenzyme A  (mitochondria)
   Genes: ACADVL and HADHA
   Evidence: PMID 21281499

447. Transport of 3-Hydroxy Trans7, 10-Hexadecadienoylcoa from Mitochondria into Cytosol (C162ACBP)
   3-Hydroxy Trans7,10-Hexadecadienoyl Coenzyme A [mitochondria] ⇌ 3-Hydroxy Trans7,10-Hexadecadienoyl Coenzyme A [cytosol]
   Genes: DBI
   Evidence: PMID 20511713, 11859412, 16908521, 8001684

448. Fatty Acid Beta Oxidation Trans (C16:2->C14:2), Mitochondrial (FAOXTC162TC142m)
   CoA + FAD + H2O + NAD+ + Trans7,10-Hexadecadienoyl Coenzyme A → acetyl-CoA + FADH2 + H+ + NADH + Trans5,8Tetradecadienoyl Coenzyme A  (mitochondria)
   Genes: ACADVL and HADHB and HADHA
   Evidence: PMID 20195903, 20490924

449. Fatty Acid Beta Oxidation (C14:2->C14:2Oh), Mitochondrial (FAOXC142C142OHm)
   FAD + H2O + Trans5,8Tetradecadienoyl Coenzyme A → FADH2 + 3-Hydroxy Trans5,8Tetradecadienoyl Coenzyme A  (mitochondria)
   Genes: ACADVL and HADHA
   Evidence: PMID 21281499

450. Transport of 3-Hydroxytetradeca Dienoyl Coenzyme A from Mitochondria into Cytosol (C142ACBP)
   3-Hydroxy Trans5,8Tetradecadienoyl Coenzyme A [mitochondria] ⇌ 3-Hydroxy Trans5,8Tetradecadienoyl Coenzyme A [cytosol]
   Genes: DBI
   Evidence: PMID 20511713, 11859412, 16908521, 8001684

451. Fatty Acid Beta Oxidation Trans (C14:2->C12:2), Mitochondrial (FAOXTC142TC122m)
   CoA + FAD + H2O + NAD+ + Trans5,8Tetradecadienoyl Coenzyme A → acetyl-CoA + FADH2 + H+ + NADH + Trans3,6Dodecadienoyl Coenzyme A  (mitochondria)
   Genes: ACADVL and HADHB and HADHA
   Evidence: PMID 20195903, 20490924

452. Isomerization Trans (C12:2), Mitochondrial (FAOXTC122m)
   Trans3,6Dodecadienoyl Coenzyme A → Trans2,6Dodecadienoyl Coenzyme A  (mitochondria)
   Genes: ECI1

453. Fatty Acid Beta Oxidation Trans (C12:2->C10:1), Mitochondrial (FAOXTC122TC101m)
   CoA + H2O + NAD+ + Trans2,6Dodecadienoyl Coenzyme A → acetyl-CoA + H+ + NADH + Trans4Decenoyl Coenzyme A  (mitochondria)
   Genes: ACAA2 and ECHS1 and HADH
   Evidence: PMID 20195903, 20490924

454. Fatty Acid Beta Oxidation Trans (C10:1->C10:2), Mitochondrial (FAOXTC101TC102m)
   FAD + Trans4Decenoyl Coenzyme A → FADH2 + Cis2Trans4Decadienoyl Coenzyme A  (mitochondria)
   Genes: ACADM
   Evidence: PMID 15337167

455. Fatty Acid Beta Oxidation Trans (C10:2->C10:1), Mitochondrial (FAOXTC102C101m)
   H+ + NADPH + Cis2Trans4Decadienoyl Coenzyme A → NADP+ + trans-3-decenoyl-CoA  (mitochondria)
   Genes: DECR1
   Evidence: PMID 7818482

456. Hydrolysis of Trans7, 10-Hexadecadienoylcoa to 7Z, 10Z-Hexadecadienoic Acid (THEXDDm), EC 3.1.2.2
   H2O + Trans7,10-Hexadecadienoyl Coenzyme A → CoA + H+ + 7Z,10Z-Hexadecadienoic Acid  (mitochondria)
   Genes: LOC100024487 or ACOT8 or ACOT7 or ACOT13 or ENSMODG00000049194
   Evidence: PMID 11755680

457. Transport of Glutaryl Coenzyme A from Mitochondria into Cytosol (GLUTCOAACBP)
   glutaryl-CoA [mitochondria] ⇌ glutaryl-CoA [cytosol]
   Genes: DBI
   Evidence: PMID 20511713, 11859412, 16908521, 8001684

458. Transport of Isovaleryl Coenzyme A from Mitochondria into Cytosol (IVCOAACBP)
   isovaleryl-CoA [mitochondria] → isovaleryl-CoA [cytosol]
   Genes: DBI
   Evidence: PMID 20511713, 11859412, 16908521, 8001684

459. Uptake of Vaccenic Acid (OCT11EFATP)
   ATP [cytosol] + cis-vaccenic acid [extracellular] + CoA [cytosol] → AMP [cytosol] + PPi [cytosol] + 11-Octadecenoyl Coenzyme A [cytosol]
   Genes: SLC27A2 or SLC27A1 or SLC27A4 or SLC27A3 or SLC27A5
   Evidence: PMID 16868315, 17901542, 17495600

460. Transport of W-Hydroxydecanoic Acid by Diffusion (OMHDEACIDTD)
   W-Hydroxydecanoicacid [endoplasmic reticulum] ⇌ W-Hydroxydecanoicacid [cytosol]
   Evidence: PMID 10331655, 11478366

461. Fatty Acid Omega Oxidation (W-Ohmc10->Dc10) (FAOXOHMC10DC10c)
   H2O + 2 NAD+ + W-Hydroxydecanoicacid → 3 H+ + 2 NADH + Sebacicacid  (cytosol)
   Genes: ALDH3A2 and ENSMODG00000025138

462. Activation of Sebacic Acidd (SEBACACT)
   ATP + CoA + Sebacicacid → AMP + PPi + Sebacoyl Coenzyme A  (cytosol)

463. Transport of Sebacic Acid into Cytosol (Diffusion) (SEBACIDtx)
   Sebacicacid [peroxisome] ⇌ Sebacicacid [cytosol]

464. Transport of W-Hydroxydocosanoic Acid by Diffusion (OMHDOCOSACTD)
   W-Hydroxydocosanoicacid [endoplasmic reticulum] ⇌ W-Hydroxydocosanoicacid [cytosol]
   Evidence: PMID 10331655, 11478366

465. Fatty Acid Omega Oxidation (W-Ohc22->C22Dc) (FAOXOHC22C22DCc)
   H2O + 2 NAD+ + W-Hydroxydocosanoicacid → 2 H+ + 2 NADH + Docosanedioicacid  (cytosol)
   Genes: ALDH3A2 and ENSMODG00000025138
   Evidence: PMID 15716582

466. Transport of W-Hydroxypalmitic Acid by Diffusion (OMHPALTD)
   16-hydroxyhexadecanoic acid [endoplasmic reticulum] ⇌ 16-hydroxyhexadecanoic acid [cytosol]
   Evidence: PMID 10331655, 11478366

467. Fatty Acid Omega Oxidation (W-Ohc16->C16Dc) (FAOXOHC16C16DCc)
   16-hydroxyhexadecanoic acid + H2O + 2 NAD+ → 3 H+ + 2 NADH + Hexadecanediocacid  (cytosol)
   Genes: ALDH3A2 and ENSMODG00000025138
   Evidence: PMID 15060085

468. Transport of Hexadecanedioc Acid by Diffusion (HEXDIACtr)
   Hexadecanediocacid [cytosol] ⇌ Hexadecanediocacid [endoplasmic reticulum]
   Evidence: PMID 10331655, 11478366

469. Fatty Acid Activation (C16Dc), Endoplasmatic Reticulum (FAOXC16DCr)
   ATP + CoA + Hexadecanediocacid → AMP + PPi + Hexadecanedioyl Coenzyme A  (endoplasmic reticulum)
   Genes: ACSL5
   Evidence: PMID 15060085

470. Transport of Hexadecanedioyl Coa (HEXDICOAACBP)
   Hexadecanedioyl Coenzyme A [endoplasmic reticulum] ⇌ Hexadecanedioyl Coenzyme A [cytosol]
   Genes: DBI
   Evidence: PMID 20511713, 11859412, 16908521, 8001684

471. Transport of Hexadecanedioyl Coa (HEXDICOAACBPx)
   Hexadecanedioyl Coenzyme A [endoplasmic reticulum] → Hexadecanedioyl Coenzyme A [peroxisome]
   Genes: DBI
   Evidence: PMID 20511713, 11859412, 16908521, 8001684

472. Fatty Acid Beta Oxidation (C16Dc->C14Dc), Peroxisomal (FAOXC16DCC14DCx)
   CoA + H2O + NAD+ + O2 + Hexadecanedioyl Coenzyme A → acetyl-CoA + H+ + H2O2 + NADH + Tetradecanedioyl Coenzyme A  (peroxisome)
   Genes: EHHADH and ACOX1 and HSD17B4 and ACAA1
   Evidence: PMID 15060085, 9827430

473. Fatty Acid Beta Oxidation (C14Dc->C12Dc), Peroxisomal (FAOXC14DCC12DCx)
   CoA + H2O + NAD+ + O2 + Tetradecanedioyl Coenzyme A → acetyl-CoA + H+ + H2O2 + NADH + Dodecanedioyl Coenzyme A  (peroxisome)
   Genes: EHHADH and ACOX1 and HSD17B4 and ACAA1
   Evidence: PMID 15060085, 9827430, 12651823

474. Thioesterification of Dodecanedioyl Coenzyme A for Release into Cytosol (C12DCACOT)
   H2O + Dodecanedioyl Coenzyme A → CoA + H+ + Dodecanedioic Acid  (peroxisome)
   Genes: ACOT8
   Evidence: PMID 15007068, 18538142

475. Transport of Dodecanedioic Acid by Diffusion (C12DCTD)
   Dodecanedioic Acid [peroxisome] ⇌ Dodecanedioic Acid [cytosol]

476. Activation of Dodecanedioic Acid (C12DCACT)
   ATP + CoA + Dodecanedioic Acid → AMP + PPi + Dodecanedioyl Coenzyme A  (cytosol)

477. Fatty Acid Beta Oxidation (C12Dc->C10Dc), Peroxisomal (FAOXC12DCC10DCx)
   CoA + H2O + NAD+ + O2 + Dodecanedioyl Coenzyme A → acetyl-CoA + H+ + H2O2 + NADH + Sebacoyl Coenzyme A  (peroxisome)
   Genes: EHHADH and ACOX1 and HSD17B4 and ACAA1
   Evidence: PMID 15060085, 9827430

478. Fatty Acid Beta Oxidation (C10Dc->C8Dc) (FAOXC10DCC8DCx)
   CoA + H2O + NAD+ + O2 + Sebacoyl Coenzyme A → acetyl-CoA + H+ + H2O2 + NADH + Suberyl Coenzyme A  (peroxisome)
   Genes: EHHADH and ACOX1 and HSD17B4 and ACAA1
   Evidence: PMID 15060085, 9827430

479. Fatty Acid Beta Oxidation (C8Dc->C6Dc), Peroxisomal (FAOXC8DCC6DCx)
   CoA + H2O + NAD+ + O2 + Suberyl Coenzyme A → acetyl-CoA + H+ + H2O2 + NADH + Adipoyl Coenzyme A  (peroxisome)
   Genes: EHHADH and ACOX1 and HSD17B4 and ACAA1
   Evidence: PMID 15060085, 9827430

480. Production of Adipoyl Carnitine (ADPCOACROT)
   L-carnitine + Adipoyl Coenzyme A ⇌ CoA + Adipoyl Carnitine  (peroxisome)
   Genes: CROT
   Evidence: PMID 15060085, 20560540

481. Thioesterification of Adipoyl Coenzyme A for Release into Cytosol (ADPCOAPTE)
   H2O + Adipoyl Coenzyme A → CoA + H+ + Adipic Acid  (peroxisome)
   Genes: ACOT8
   Evidence: PMID 15007068, 18538142

482. Transport into Cytosol (Diffusion) (ADPACtx)
   Adipic Acid [peroxisome] ⇌ Adipic Acid [cytosol]

483. Activation of Adipic Acid for Formation of Adipoyl Carnitine (ADPACDAc)
   ATP + CoA + Adipic Acid → AMP + PPi + Adipoyl Coenzyme A  (cytosol)

484. Fatty Acid Beta Oxidation (C6Dc->C4Dc), Peroxisomal (FAOXC6DCC4DCx)
   CoA + H2O + NAD+ + O2 + Adipoyl Coenzyme A → acetyl-CoA + H+ + H2O2 + NADH + succinyl-CoA  (peroxisome)
   Genes: EHHADH and ACOX1 and HSD17B4 and ACAA1
   Evidence: PMID 15060085, 9827430

485. Production of Succinyl Carnitine (SUCCCROT)
   L-carnitine + succinyl-CoA ⇌ CoA + Succinyl Carnitine  (peroxisome)
   Genes: CROT
   Evidence: PMID 15060085, 20560540

486. Thioesterification of Succinyl Coenzyme A for Release into Cytosol (SUCCOAPET), EC 3.1.2.3
   H2O + succinyl-CoA → CoA + H+ + succinate  (peroxisome)
   Genes: ACOT8
   Evidence: PMID 15007068, 18538142

487. Formation of 3-Hydroxy-Adipoyl Coa (3HADICOAx), EC 1.3.3.6, 4.2.1.17
   H2O + O2 + Adipoyl Coenzyme A → H2O2 + 3-Hydroxy-Adipoyl Coenzyme A  (peroxisome)
   Genes: (EHHADH and ACOX1) or (ACOX1 and ECH1)
   Evidence: PMID 2739576

488. Formation of 3-Hydroxy-Adipate (3HADPACx)
   H2O + 3-Hydroxy-Adipoyl Coenzyme A → CoA + H+ + 3-Hydroxy-Adipate  (peroxisome)
   Evidence: PMID 2739576

489. Thioesterification of Suberyl Coenzyme A for Release into Cytosol (SBCOAACOTx)
   H2O + Suberyl Coenzyme A → CoA + H+ + Suberic Acid  (peroxisome)
   Genes: ACOT8
   Evidence: PMID 15007068, 18538142

490. Transport of Suberic Acid into Cytosol (Diffusion) (SUBEACtx)
   Suberic Acid [peroxisome] ⇌ Suberic Acid [cytosol]

491. Activation of Suberic Acid for Formation of Suberyl Carnitine (SUBERICACT)
   ATP + CoA + Suberic Acid → AMP + PPi + Suberyl Coenzyme A  (cytosol)

492. Production of Suberyl Carnitine (SUBERCROT)
   L-carnitine + Suberyl Coenzyme A ⇌ CoA + Suberyl Carnitine  (peroxisome)
   Genes: CROT
   Evidence: PMID 15060085, 20560540

493. Formation of 3-Hydoxy-Suberyl Coa (3OHSUBCOAx), EC 1.3.3.6, 4.2.1.17
   H2O + O2 + Suberyl Coenzyme A → H2O2 + 3-Hydoxy-Suberyl Coenzyme A  (peroxisome)
   Genes: (EHHADH and ACOX1) or (ACOX1 and ECH1)

494. Formation of 3-Hydoxy-Suberic Acid (3OHSUBACx)
   H2O + 3-Hydoxy-Suberyl Coenzyme A → CoA + H+ + 3-Hydoxy-Suberic Acid  (peroxisome)

495. Production of Sebacoyl Carnitine (SEBCOACROT)
   L-carnitine + Sebacoyl Coenzyme A ⇌ CoA + Sebacoyl Carnitine  (peroxisome)
   Genes: CROT
   Evidence: PMID 15060085, 20560540

496. Thioesterification of Sebacoylcoa for Release into Cytosol (SEBCOAPET)
   H2O + Sebacoyl Coenzyme A → CoA + H+ + Sebacicacid  (peroxisome)
   Genes: ACOT8
   Evidence: PMID 15007068, 18538142

497. Formation of 3-Hydroxy-Sebacoyl Coa (3OHSEBCOAx), EC 1.3.3.6, 4.2.1.17
   H2O + O2 + Sebacoyl Coenzyme A → H2O2 + 3-Hydroxy-Sebacoyl Coenzyme A  (peroxisome)
   Genes: (EHHADH and ACOX1) or (ACOX1 and ECH1)
   Evidence: PMID 8295400, 14708889, 1444166

498. Formation of 3-Hydroxy-Sebacic Acid (3OHSEBACx)
   H2O + 3-Hydroxy-Sebacoyl Coenzyme A → CoA + H+ + 3-Hydroxy-Sebacic Acid  (peroxisome)
   Evidence: PMID 8295400, 14708889, 1444166

499. Production of Dodecanedioyl Carnitine (FAOXC12DCx)
   L-carnitine + Dodecanedioyl Coenzyme A ⇌ CoA + Dodecanedioyl Carnitine  (peroxisome)
   Genes: CROT
   Evidence: PMID 15060085, 20560540

500. Activation of Succinate (SUCCACT)
   ATP + CoA + succinate → AMP + PPi + succinyl-CoA  (cytosol)

501. Transport of Myristoyl Carnitine into Extra Cellular Space (TDCRNe)
   tetradecenoylcarnitine(5) [cytosol] → tetradecenoylcarnitine(5) [extracellular]

502. Acylcoa Hydrolase, Cis, Cis-11, 14-Eicosadienoyl Coenzyme A (CE4843HYDc), EC 3.1.2.2
   (11Z,14Z)-eicosadienoyl-CoA + H2O → CoA + H+ + Cis,Cis-11,14-Eicosadienoic Acid  (cytosol)

503. Acylcoa Hydrolase, Cytosolic (HXCOAc), EC 3.1.2.2
   H2O + hexanoyl-CoA ⇌ CoA + H+ + Hexanoate (N-C6:0)  (cytosol)

504. Hydrolysis of Tetradecadienoyl Coenzyme A to Cis-5, 8-Tetradecadienoic Acid (TETDECA511ACc), EC 3.1.2.2
   H2O + Tetradecadienoyl Coenzyme A → CoA + H+ + Cia-5,8, Tetradecadienoic Acid  (cytosol)

505. Hydrolysis of Fatty Acyl Coenzyme A (14:1) (TTDCEAc)
   H2O + Tetradecenoyl Coenzyme A (N-C14:1) → (9E)-tetradecenoic acid + CoA + H+  (cytosol)
   Genes: LOC100024487

506. Formation of Hexanoic Acid (CAPROICc)
   H2O + hexanoyl-CoA → CoA + H+ + hexanoic acid  (cytosol)
   Evidence: PMID 8371066

507. Formation of 5-Hydroxy-Hexanoate (5OHHEXAc)
   H+ + hexanoic acid + NADPH + O2 → H2O + NADP+ + 5-Hydroxyhexanoic Acid  (cytosol)
   Evidence: PMID 8371066

508. Formation of 7-Hydroxy-Octanoate (7OHOCTAc)
   H+ + NADPH + O2 + octanoic acid → H2O + NADP+ + 7-Hydroxy-Octanoate  (cytosol)
   Evidence: PMID 8799296, 2094705

509. Formation of Ethylmalonyl Coa (ETHMALCOAc)
   butyryl-CoA + CO2 → H+ + Ethylmalonyl Coenzyme A  (cytosol)
   Evidence: PMID 500826, 8283379, 22133302, 8725270

510. Formation of Ethylmalonic Acid (ETHMALACc)
   H2O + Ethylmalonyl Coenzyme A → CoA + H+ + Ethylmalonic Acid  (cytosol)
   Evidence: PMID 500826, 8283379, 22133302, 8725270

511. Formation of Methyl-Succinyl Coa (METHSUCCOAc), EC 1.1.1.27
   Ethylmalonyl Coenzyme A → Methyl-Succinyl Coenzyme A  (cytosol)
   Evidence: PMID 8799296, 2094705

512. Formation of Methyl-Succinate (METHSUCC)
   H2O + Methyl-Succinyl Coenzyme A → CoA + H+ + Methyl-Succinate  (cytosol)
   Evidence: PMID 8799296, 2094705

513. Dehydrogenation of Heptadecanoyl Coa (HPDECECOAm), EC 1.3.8.8
   FAD + heptadecanoyl-CoA → FADH2 + Trans-Delta-2-Heptadecanoyl Coenzyme A  (mitochondria)
   Genes: ACADL

514. Hydrolysis of Heptadecenoyl Coa (HPDECEm), EC 3.1.2.2
   H2O + Trans-Delta-2-Heptadecanoyl Coenzyme A → CoA + H+ + Trans-Delta-2-Heptadecanoic Acid  (mitochondria)
   Genes: LOC100024487 or ACOT8 or ACOT7 or ACOT13 or ENSMODG00000049194
   Evidence: PMID 11755680

515. Hydrolysis of Trans, Cis, Cis-2, 11, 14-Eicosatrienoyl Coenzyme A to Trans, Cis, Cis-2, 11, 14-Eicosatrienoic Acid (EIC21114TRc), EC 3.1.2.2
   H2O + trans,cis,cis-2,11,14-eicosatrienoyl-CoA → CoA + H+ + Trans,Cis,Cis-2,11,14-Eicosatrienoic Acid  (cytosol)
   Genes: LOC100024487 or ACOT7 or ENSMODG00000041087 or ACOT13 or ENSMODG00000049194
   Evidence: PMID 11755680

516. Electron Transfer Flavoprotein (ETF)
   FADH2 + Electron Transfer Flavoprotein Oxidized → FAD + Electron Transfer Flavoprotein Reduced  (mitochondria)
   Genes: ETFA and ETFB
   Evidence: PMID 3170610, 7601336

517. Electron Transfer Flavoprotein-Ubiquinone Oxidoreductase (ETFQO), EC 1.5.5.1
   ubiquinone + Electron Transfer Flavoprotein Reduced → ubiquinol + Electron Transfer Flavoprotein Oxidized  (mitochondria)
   Genes: ETFDH
   Evidence: PMID 10444348, 12049629

518. Peroxisomal Acyl Coenzyme A Thioesterase (PTE4x)
   H2O + phytanoyl-CoA → CoA + H+ + Phytanate  (peroxisome)
   Genes: LOC100024487
   Evidence: PMID 10944470